Kocuria rhizophila 28R2A-20
===========================

Carbohydrate-active enzymes of this genome, by CAZy family (locus or protein name [GenBank protein]).
Taxonomy ID: 72000
Lineage: cellular organisms; Bacteria; Bacillati; Actinomycetota; Actinomycetes; Micrococcales; Micrococcaceae; Kocuria
Glycoside Hydrolases (GH) in 17 proteins; GlycosylTransferases (GT) in 34 proteins; Carbohydrate Esterases (CE) in 2 proteins; Carbohydrate-Binding Modules (CBM) in 5 proteins

GH2
  J5U48_10095 (fragment) [QTK31301.1]
GH13
  J5U48_09115 (TreS) [QTK31133.1]
  J5U48_03075 (TreY) [QTK32120.1]
  J5U48_00195 [QTK31613.1]
  J5U48_09120 [QTK32781.1]
  J5U48_00780 [QTK31715.1]
GH15
  J5U48_00640 [QTK31691.1]
GH23
  J5U48_07275 [QTK30820.1]
GH25
  J5U48_08385 [QTK31005.1]
GH65
  J5U48_08785 [QTK31076.1]
GH76
  J5U48_01430 [QTK31828.1]
GH77
  J5U48_01705 (MalQ) [QTK31877.1]
GHnc+CBM50
  J5U48_08120 [QTK30962.1]
GT2
  J5U48_06570 [QTK30700.1]
  J5U48_04575 [QTK32383.1]
  J5U48_10155 [QTK31311.1]
  J5U48_08320 [QTK30994.1]
  J5U48_04235 [QTK32323.1]
  J5U48_04580 [QTK32384.1]
  J5U48_04255 [QTK32327.1]
  J5U48_09305 [QTK31166.1]
  J5U48_02485 [QTK32015.1]
  J5U48_09890 [QTK31269.1]
  J5U48_03250 [QTK32150.1]
  J5U48_11095 [QTK32812.1]
GT4
  J5U48_07935 [QTK30929.1]
  J5U48_03105 [QTK32126.1]
  J5U48_06310 [QTK30652.1]
  J5U48_05505 [QTK32538.1]
  J5U48_06105 (GlgA) [QTK30615.1]
  J5U48_08340 [QTK30997.1]
  J5U48_07065 [QTK30782.1]
  J5U48_08355 [QTK31000.1]
  J5U48_10175 [QTK31315.1]
  J5U48_04225 [QTK32321.1]
  J5U48_10135 [QTK31308.1]
  J5U48_08815 [QTK31081.1]
  J5U48_09295 [QTK31164.1]
GT20
  J5U48_09055 [QTK31125.1]
GT28
  J5U48_07205 (MurG) [QTK30806.1]
GT35
  J5U48_09125 (GlgP) [QTK31134.1]
GT39
  J5U48_08475 [QTK31020.1]
GT51
  J5U48_02130 [QTK31954.1]
GT119
  J5U48_07210 (FtsW) [QTK30807.1]
  J5U48_10215 [QTK31323.1]
GTnc
  J5U48_01380 [QTK31818.1]
  J5U48_08330 [QTK32770.1]
CE14
  J5U48_03845 [QTK32257.1]
  J5U48_08600 (McA) [QTK31041.1]
CBM48+GH13
  J5U48_09110 (GlgB) [QTK31132.1]
  J5U48_03080 (TreZ) [QTK32121.1]
  J5U48_03070 (GlgX) [QTK32119.1]
  J5U48_09130 (GlgX) [QTK31135.1]